# O-Antigen repeat unit biosynthesis - Streptococcus sanguinis
KEGG pathway ssa00542
Organism: Streptococcus sanguinis (Prokaryotes > Bacteria > Bacilli > Streptococcus)
The steps and any description are KEGG's general ones. This genome's genes are matched to them by orthology.
Class: Metabolism > Glycan biosynthesis and metabolism

[Genes]
rgpG (SSA_1957): Glycosyl transferase N-acetylglucosaminyltransferase, putative [K02851; EC 2.7.8.33, 2.7.8.35]
